16bestgem Fragilariopsis cylindrus: sterol biosynthesis (methylotrophs)
Organism: Fragilariopsis cylindrus
3 reactions and 4 genes.

1. RXN-20117
   4α-methyl-zymosterol + NADPH + H+ -> 4α-methyl-5α-cholesta-8-en-3-ol + NADP+  (cytosol)
   Genes: (FRACYDRAFT_196314) or (FRACYDRAFT_178258)

2. 14-demethyllanosterol Δ14 reductase
   4,4-dimethyl-5-α-cholesta-8,14,24-trien-3-β-ol + NADPH + H+ -> 14-demethyllanosterol + NADP+  (cytosol)
   Genes: (FRACYDRAFT_196266) or (FRACYDRAFT_165997)

3. rxn11681
   14-demethyllanosterol + NADPH + H+ -> 4,4-dimethyl-5α-cholesta-8-en-3β-ol + NADP+  (cytosol)
   Genes: (FRACYDRAFT_196314) or (FRACYDRAFT_178258)